L-valine biosynthesis in Halorarum halophilum

Class: Amino-acid biosynthesis. Proteins placed by automatic annotation (unreviewed entries).

Sub-pathway: L-valine from pyruvate
Step 1 of 4: acetolactate synthase (EC 2.2.1.6). Genes: ilvB (HUG10_00360, A0A7D5GIE7)
  2 pyruvate + H(+) = (2S)-2-acetolactate + CO2 [RHEA:25249]
Step 2 of 4: ketol-acid reductoisomerase (NADP(+)) (EC 1.1.1.86); ketol-acid reductoisomerase [NAD(P)(+)] (EC 1.1.1.383); ketol-acid reductoisomerase (NAD(+)) (EC 1.1.1.382). Genes: ilvC (HUG10_00350, A0A7D5L2I8)
  (2R)-2,3-dihydroxy-3-methylbutanoate + NADP(+) = (2S)-2-acetolactate + NADPH + H(+) [RHEA:22068]
  (2R,3R)-2,3-dihydroxy-3-methylpentanoate + NADP(+) = (S)-2-ethyl-2-hydroxy-3-oxobutanoate + NADPH + H(+) [RHEA:13493]
  (2R)-2,3-dihydroxy-3-methylbutanoate + NAD(+) = (2S)-2-acetolactate + NADH + H(+) [RHEA:30627]
Step 3 of 4: dihydroxy-acid dehydratase (EC 4.2.1.9). Genes: ilvD (HUG10_09250, A0A7D5GL16)
  (2R)-2,3-dihydroxy-3-methylbutanoate = 3-methyl-2-oxobutanoate + H2O [RHEA:24809]
  (2R,3R)-2,3-dihydroxy-3-methylpentanoate = (S)-3-methyl-2-oxopentanoate + H2O [RHEA:27694]
Step 4 of 4: branched-chain-amino-acid transaminase (EC 2.6.1.42). Genes: ilvE (HUG10_18220, A0A7D5GHP3)
  L-leucine + 2-oxoglutarate = 4-methyl-2-oxopentanoate + L-glutamate [RHEA:18321]
  L-isoleucine + 2-oxoglutarate = (S)-3-methyl-2-oxopentanoate + L-glutamate [RHEA:24801]
  L-valine + 2-oxoglutarate = 3-methyl-2-oxobutanoate + L-glutamate [RHEA:24813]

Not placed at a step:
Other members. Genes: ilvN (HUG10_00355, A0A7D5KHQ4)
